Organism: Galdieria sulphuraria
Source: MapMan bin assignment (Mercator4 X4, Ensembl Plants 39)

Genes assigned to this bin (1):
- Gasu_42010 (uncharacterized protein)

MapMan bin: Coenzyme metabolism > iron-sulfur cluster assembly machineries > mitochondrial ISC system > export machinery > ERV1 component
Identifier: 7.11.2.3.2
Parent bin: Coenzyme metabolism > iron-sulfur cluster assembly machineries > mitochondrial ISC system > export machinery
